Empedobacter stercoris SCVM0123
===============================

Carbohydrate-active enzymes of this genome, by CAZy family (locus or protein name [GenBank protein]).
Taxonomy ID: 1628248
Lineage: cellular organisms; Bacteria; Pseudomonadati; FCB group; Bacteroidota/Chlorobiota group; Bacteroidota; Flavobacteriia; Flavobacteriales; Weeksellaceae; Empedobacter
Glycoside Hydrolases (GH) in 14 proteins; GlycosylTransferases (GT) in 46 proteins; Carbohydrate Esterases (CE) in 2 proteins; Carbohydrate-Binding Modules (CBM) in 5 proteins

GH3 (1): NZD85_04600 [UWX67888.1]
GH13 (3): NZD85_07705 [UWX65799.1]; NZD85_07695 [UWX65797.1]; NZD85_07690 [UWX65796.1]
GH25 (1): NZD85_04285 [UWX67829.1]
GH33 (3): NZD85_07750 (fragment) [UWX65808.1]; NZD85_07755 (fragment) [UWX65809.1]; NZD85_07760 (fragment) [UWX65810.1]
GH65 (1): NZD85_07710 [UWX65800.1]
GH73+CBM50 (1): NZD85_03690 [UWX67718.1]
GH97 (1): NZD85_07700 [UWX65798.1]
GH109 (1): NZD85_03410 [UWX67665.1]
GH171 (1): NZD85_13820 [UWX66919.1]
GT1 (1): NZD85_00550 [UWX67124.1]
GT2 (16): NZD85_12920 [UWX66759.1]; NZD85_07415 [UWX65746.1]; NZD85_02395 [UWX67471.1]; NZD85_07410 [UWX65745.1]; NZD85_07200 [UWX65703.1]; NZD85_07395 [UWX65742.1]; NZD85_01550 [UWX67309.1]; NZD85_07190 [UWX65701.1]; NZD85_07370 [UWX65737.1]; NZD85_07145 [UWX68364.1]; NZD85_07460 [UWX65755.1]; NZD85_07380 [UWX65739.1]; NZD85_07265 [UWX65716.1]; NZD85_07400 [UWX65743.1]; NZD85_10855 [UWX66377.1]; NZD85_10605 [UWX66336.1]
GT4 (12): NZD85_07245 (fragment) [UWX65712.1]; NZD85_07270 [UWX65717.1]; NZD85_08890 [UWX66017.1]; NZD85_08925 [UWX66024.1]; NZD85_07215 [UWX65706.1]; NZD85_12805 [UWX66738.1]; NZD85_07250 (fragment) [UWX65713.1]; NZD85_07205 [UWX65704.1]; NZD85_09125 [UWX66063.1]; NZD85_11095 [UWX66421.1]; NZD85_08935 [UWX66026.1]; NZD85_04590 (BshA) [UWX67886.1]
GT5 (1): NZD85_09050 (fragment) [UWX66049.1]
GT9 (2): NZD85_09240 [UWX66086.1]; NZD85_10850 [UWX66376.1]
GT9+GT2 (1): NZD85_14280 [UWX66996.1]
GT19 (1): NZD85_08535 (LpxB) [UWX65948.1]
GT25 (1): NZD85_09265 [UWX66091.1]
GT28 (1): NZD85_12250 (MurG) [UWX66641.1]
GT30 (1): NZD85_05830 [UWX68119.1]
GT32 (1): NZD85_07385 [UWX65740.1]
GT51 (2): NZD85_10050 [UWX66234.1]; NZD85_05190 (MtgA) [UWX68000.1]
GT119 (2): NZD85_12245 [UWX66640.1]; NZD85_13325 (RodA) [UWX66833.1]
GT122 (1): NZD85_07195 [UWX65702.1]
GTnc (2): NZD85_04700 [UWX67906.1]; NZD85_06880 [UWX68312.1]
CE11 (1): NZD85_03185 [UWX67621.1]
CE14 (1): NZD85_04260 (Bshb1) [UWX67824.1]
CBM50 (1): NZD85_12485 (LysM) [UWX66684.1]
CBM50+CBM50+CBM50+CBM50 (1): NZD85_07940 [UWX65841.1]
CBM98+CBM48+GH13 (1): NZD85_07745 [UWX65807.1]